Ribosome 50S subunit in Candidatus Nitrosomarinus catalina SPOT01

Genome GCF_002156965.1 (Nitrososphaerota); 16 of 33 orthologous groups present.

- RplA, Ribosomal protein L1 (COG0081): NMSP_RS06420 (WP_086907990.1, 220 aa)
- RplB, Ribosomal protein L2 (COG0090): NMSP_RS00525 (WP_225971290.1, 264 aa)
- RplC, Ribosomal protein L3 (COG0087): NMSP_RS03700 (WP_086907507.1, 331 aa)
- RplD, Ribosomal protein L4 (COG0088): NMSP_RS03695 (WP_086907506.1, 270 aa)
- RplE, Ribosomal protein L5 (COG0094): NMSP_RS03640 (WP_086907496.1, 173 aa)
- RplF, Ribosomal protein L6P/L9E (COG0097): NMSP_RS03625 (WP_086907493.1, 185 aa)
- RplJ, Ribosomal protein L10 (COG0244): NMSP_RS06425 (WP_086907991.1, 288 aa)
- RplK, Ribosomal protein L11 (COG0080): NMSP_RS06410 (WP_086907988.1, 159 aa)
- RplM, Ribosomal protein L13 (COG0102): NMSP_RS06210 (WP_086907953.1, 169 aa)
- RplN, Ribosomal protein L14 (COG0093): NMSP_RS03655 (WP_086907498.1, 140 aa)
- RplO, Ribosomal protein L15 (COG0200): NMSP_RS06330 (WP_086907974.1, 148 aa)
- RplP, Ribosomal protein L16/L10AE (COG0197): NMSP_RS06095 (WP_086908407.1, 169 aa)
- RplR, Ribosomal protein L18 (COG0256): NMSP_RS06345 (WP_086907977.1, 160 aa)
- RplV, Ribosomal protein L22 (COG0091): NMSP_RS03680 (WP_086907503.1, 152 aa)
- RplW, Ribosomal protein L23 (COG0089): NMSP_RS03690 (WP_086907505.1, 88 aa)
- RpmD, Ribosomal protein L30/L7E (COG1841): NMSP_RS06335 (WP_086907975.1, 155 aa)
Not found in this genome: RplI (COG0359), RplL (COG0222), RplQ (COG0203), RplS (COG0335), RplT (COG0292), RplU (COG0261), RplX (COG0198), RplY (COG1825), RpmA (COG0211), RpmB (COG0227), RpmC (COG0255), RpmE (COG0254), RpmF (COG0333), RpmG (COG0267), RpmH (COG0230), RpmI (COG0291), RpmJ (COG0257)
